# DNA damage response > base excision repair (BER) > DNA repair protein (XRCC1)

Organism: Spirodela polyrhiza
Source: MapMan bin assignment (MapMan store resource 545)

Genes assigned to this bin (1):
- spipo21g0011800

Identifier: 14.5.7
Parent bin: DNA damage response > base excision repair (BER)
